Sec pathway in Fuerstiella marisgermanici NH11

Genome GCF_001983935.1 (Planctomycetota); 6 of 9 orthologous groups present.

- SecA, Preprotein translocase subunit SecA (COG0653): Fuma_RS02815 (WP_077022793.1, 634 aa), Fuma_RS09840 (WP_077023986.1, 1183 aa), Fuma_RS19240 (WP_077025554.1, 648 aa), Fuma_RS20290 (WP_083732189.1, 641 aa)
- SecE, Preprotein translocase subunit SecE (COG0690): Fuma_RS28695 (WP_077027141.1, 144 aa)
- SecY, Preprotein translocase subunit SecY (COG0201): Fuma_RS29460 (WP_077027263.1, 451 aa)
- Srp, Signal recognition particle GTPase Srp/Ffh (COG0541): Fuma_RS18160 (WP_077028394.1, 493 aa)
- FtsY, Signal recognition particle GTPase FtsY (COG0552): Fuma_RS28920 (WP_077027176.1, 313 aa)
- YidC, Membrane protein insertase Oxa1/YidC/SpoIIIJ (COG0706): Fuma_RS18205 (WP_077025384.1, 730 aa)
Not found in this genome: SecB (COG1952), SecG (COG1314), Oxa1 (COG1422)
